L-tryptophan biosynthesis in Microlunatus soli

Class: Amino-acid biosynthesis. Proteins placed by automatic annotation (unreviewed entries).

Sub-pathway: L-tryptophan from chorismate
Step 1 of 5: anthranilate synthase (EC 4.1.3.27). Genes: trpE (SAMN04489812_5641, A0A1H2A3E6)
  chorismate + L-glutamine = anthranilate + pyruvate + L-glutamate + H(+) [RHEA:21732]
Step 2 of 5: anthranilate phosphoribosyltransferase (EC 2.4.2.18). Genes: trpD (SAMN04489812_0962, A0A1H1PPH3)
  N-(5-phospho-beta-D-ribosyl)anthranilate + diphosphate = 5-phospho-alpha-D-ribose 1-diphosphate + anthranilate [RHEA:11768]
Step 4 of 5: indole-3-glycerol-phosphate synthase (EC 4.1.1.48). Genes: trpC (SAMN04489812_5644, A0A1H2A3P9)
  1-(2-carboxyphenylamino)-1-deoxy-D-ribulose 5-phosphate + H(+) = (1S,2R)-1-C-(indol-3-yl)glycerol 3-phosphate + CO2 + H2O [RHEA:23476]
Step 5 of 5: tryptophan synthase (EC 4.2.1.20). Genes: trpB (SAMN04489812_5645, A0A1H2A3J6), trpA (SAMN04489812_5646, A0A1H2A3K5)
  (1S,2R)-1-C-(indol-3-yl)glycerol 3-phosphate + L-serine = D-glyceraldehyde 3-phosphate + L-tryptophan + H2O [RHEA:10532]
